Propanoate metabolism - Mycobacterium paraintracellulare
KEGG pathway mir00640
Organism: Mycobacterium paraintracellulare (Prokaryotes > Bacteria > Actinomycetota > Mycobacterium)
Derived from the reference map by orthology, which does not show that the pathway is active here.
Class: Metabolism > Carbohydrate metabolism

[Propanoyl-CoA metabolism, propanoyl-CoA => succinyl-CoA (module M00741, complete in this genome)]
1. Propanoyl-CoA => (S)-Methylmalonyl-CoA. ATP + Propanoyl-CoA + HCO3- <=> ADP + Orthophosphate + (S)-Methylmalonyl-CoA (R01859, EC 6.4.1.3). Catalysed by acetyl-CoA/propionyl-CoA/long-chain acyl-CoA carboxylase, biotin carboxylase, biotin carboxyl carrier protein: OCQ_42490; acetyl-CoA/propionyl-CoA carboxylase carboxyl transferase subunit: OCQ_20870; propionyl-CoA/long-chain acyl-CoA carboxylase carboxyl transferase subunit: OCQ_42440; acyl-CoA carboxylase epsilon subunit: OCQ_42450.
2. (S)-Methylmalonyl-CoA <=> (R)-Methylmalonyl-CoA. (R)-Methylmalonyl-CoA <=> (S)-Methylmalonyl-CoA (R02765, EC 5.1.99.1). Catalysed by methylmalonyl-CoA/ethylmalonyl-CoA epimerase: OCQ_13740.
3. (R)-Methylmalonyl-CoA <=> Succinyl-CoA (R00833, EC 5.4.99.2). Catalysed by methylmalonyl-CoA mutase: OCQ_31920, OCQ_31930; methylmalonyl-CoA mutase, N-terminal domain: OCQ_07230; methylmalonyl-CoA mutase, C-terminal domain: OCQ_07240.

[Further reactions]
- Propanoyl-CoA <=> Propenoyl-CoA. Propanoyl-CoA + Oxygen <=> Propenoyl-CoA + Hydrogen peroxide (R12356, EC 1.3.3.6). Catalysed by acyl-CoA oxidase: OCQ_19190.
- Propenoyl-CoA <=> 3-Hydroxypropionyl-CoA. 3-Hydroxypropionyl-CoA <=> Propenoyl-CoA + H2O (R03045, EC 4.2.1.17). Catalysed by enoyl-CoA hydratase: OCQ_11020, OCQ_15110, OCQ_32220, OCQ_38520; 3-hydroxyacyl-CoA dehydrogenase / enoyl-CoA hydratase / 3-hydroxybutyryl-CoA epimerase: OCQ_08620.
- 3-Oxopropanoate => Acetyl-CoA. 3-Oxopropanoate + CoA + NAD+ <=> Acetyl-CoA + CO2 + NADH + H+ (R00705, EC 1.2.1.18, 1.2.1.27). Catalysed by malonate-semialdehyde dehydrogenase (acetylating) / methylmalonate-semialdehyde dehydrogenase: OCQ_44190.
- 3-Oxopropanoate => Acetyl-CoA. 3-Oxopropanoate + CoA + NADP+ <=> Acetyl-CoA + CO2 + NADPH + H+ (R00706, EC 1.2.1.18). Catalysed by malonate-semialdehyde dehydrogenase (acetylating) / methylmalonate-semialdehyde dehydrogenase: OCQ_44190.
- Oxaloacetate + Propanoyl-CoA <=> 2-Methylcitrate. 2-Methylcitrate + CoA <=> Propanoyl-CoA + Oxaloacetate + H2O (R00931, EC 2.3.3.5). Catalysed by 2-methylcitrate synthase: OCQ_02990.
- 2-Methylcitrate => (Z)-But-2-ene-1,2,3-tricarboxylate. 2-Methylcitrate <=> (Z)-But-2-ene-1,2,3-tricarboxylate + H2O (R04424, EC 4.2.1.79). Catalysed by 2-methylcitrate dehydratase: OCQ_03010, OCQ_51670.
- (Z)-But-2-ene-1,2,3-tricarboxylate <=> (2S,3R)-3-Hydroxybutane-1,2,3-tricarboxylate. (2S,3R)-3-Hydroxybutane-1,2,3-tricarboxylate <=> (Z)-But-2-ene-1,2,3-tricarboxylate + H2O (R04425, EC 4.2.1.99). Catalysed by aconitate hydratase A / 2-methylisocitrate dehydratase: OCQ_18260, OCQ_32180.
- (2S,3R)-3-Hydroxybutane-1,2,3-tricarboxylate <=> Succinate. (2S,3R)-3-Hydroxybutane-1,2,3-tricarboxylate <=> Pyruvate + Succinate (R00409, EC 4.1.3.30). Catalysed by isocitrate/methylisocitrate lyase: OCQ_24720, OCQ_46830; methylisocitrate lyase: OCQ_03000.
- Propanoyl-CoA <=> Propionyladenylate. Propionyladenylate + CoA <=> AMP + Propanoyl-CoA (R00926, EC 6.2.1.1). Catalysed by acetyl-CoA synthetase: OCQ_04080.
- Propionyladenylate <=> Propanoate. ATP + Propanoate <=> Diphosphate + Propionyladenylate (R01354, EC 6.2.1.1). Catalysed by acetyl-CoA synthetase: OCQ_04080.
- Propanoyl phosphate <=> Propanoyl-CoA. Propanoyl-CoA + Orthophosphate <=> Propanoyl phosphate + CoA (R00921, EC 2.3.1.8). Catalysed by phosphate acetyltransferase: OCQ_47720.
- Thiamin diphosphate + 2-Oxobutanoate => 2-(alpha-Hydroxypropyl)thiamine diphosphate. 2-Oxobutanoate + Thiamin diphosphate <=> 2-(alpha-Hydroxypropyl)thiamine diphosphate + CO2 (R10996, EC 1.2.4.4). Catalysed by 2-oxoisovalerate dehydrogenase E1 component subunit alpha: OCQ_15080; 2-oxoisovalerate dehydrogenase E1 component subunit beta: OCQ_15090.
- 2-(alpha-Hydroxypropyl)thiamine diphosphate + Enzyme N6-(lipoyl)lysine <=> Enzyme N6-(S-propyldihydrolipoyl)lysine + Thiamin diphosphate (R10997, EC 1.2.4.4). Catalysed by 2-oxoisovalerate dehydrogenase E1 component subunit alpha: OCQ_15080; 2-oxoisovalerate dehydrogenase E1 component subunit beta: OCQ_15090.
- Enzyme N6-(S-propyldihydrolipoyl)lysine => Enzyme N6-(dihydrolipoyl)lysine + Propanoyl-CoA. Propanoyl-CoA + Enzyme N6-(dihydrolipoyl)lysine <=> CoA + Enzyme N6-(S-propyldihydrolipoyl)lysine (R10998, EC 2.3.1.168). Catalysed by 2-oxoisovalerate dehydrogenase E2 component (dihydrolipoyl transacylase): OCQ_15100.
- Enzyme N6-(dihydrolipoyl)lysine => Enzyme N6-(lipoyl)lysine. Enzyme N6-(dihydrolipoyl)lysine + NAD+ <=> Enzyme N6-(lipoyl)lysine + NADH + H+ (R07618, EC 1.8.1.4). Catalysed by dihydrolipoyl dehydrogenase: OCQ_46880.
- Propanoate <=> Propanoyl phosphate. ATP + Propanoate <=> ADP + Propanoyl phosphate (R01353, EC 2.7.2.1). Catalysed by acetate kinase: OCQ_47710.
- Propenoyl-CoA => Propanoyl-CoA. Propanoyl-CoA + NADP+ <=> Propenoyl-CoA + NADPH + H+ (R00919, EC 1.3.1.-). Catalysed by acrylyl-CoA reductase (NADPH): OCQ_39880.
- beta-Alanine <=> 3-Oxopropanoate. beta-Alanine + 2-Oxoglutarate <=> 3-Oxopropanoate + L-Glutamate (R00908, EC 2.6.1.19). Catalysed by 4-aminobutyrate aminotransferase / (S)-3-amino-2-methylpropionate transaminase / 5-aminovalerate transaminase: OCQ_34180.
- Acetyl-CoA => Malonyl-CoA. ATP + Acetyl-CoA + HCO3- <=> ADP + Orthophosphate + Malonyl-CoA (R00742, EC 6.4.1.2). Catalysed by acetyl-CoA carboxylase biotin carboxyl carrier protein: OCQ_41390; acetyl-CoA/propionyl-CoA/long-chain acyl-CoA carboxylase, biotin carboxylase, biotin carboxyl carrier protein: OCQ_42490; acetyl-CoA/propionyl-CoA carboxylase carboxyl transferase subunit: OCQ_20870.
- (S)-Methylmalonate semialdehyde => Propanoyl-CoA. (S)-Methylmalonate semialdehyde + CoA + NAD+ <=> Propanoyl-CoA + CO2 + NADH + H+ (R00935, EC 1.2.1.27). Catalysed by malonate-semialdehyde dehydrogenase (acetylating) / methylmalonate-semialdehyde dehydrogenase: OCQ_44190.
- Succinate <=> Succinyl-CoA. ATP + Succinate + CoA <=> ADP + Orthophosphate + Succinyl-CoA (R00405, EC 6.2.1.5). Catalysed by succinyl-CoA synthetase alpha subunit: OCQ_09560; succinyl-CoA synthetase beta subunit: OCQ_09550.

[Modules complete in this genome]
- Propanoyl-CoA metabolism, propanoyl-CoA => succinyl-CoA (M00741)
- Methylcitrate cycle (M00982)
